Glutathione biosynthesis in Clostridium cylindrosporum DSM 605

Class: Sulfur metabolism. Proteins placed by automatic annotation (unreviewed entries).

Sub-pathway: glutathione from L-cysteine and L-glutamate
Step 1 of 2: glutamate--cysteine ligase (EC 6.3.2.2). Genes: gshA (CLCY_7c00810, A0A0J8DFN4)
  L-cysteine + L-glutamate + ATP = gamma-L-glutamyl-L-cysteine + ADP + phosphate + H(+) [RHEA:13285]
Step 1 of 2: glutamate--cysteine ligase (EC 6.3.2.2); glutathione synthase (EC 6.3.2.3). Genes: gshAB (CLCY_7c00820, A0A0J8DAI3)
  L-cysteine + L-glutamate + ATP = gamma-L-glutamyl-L-cysteine + ADP + phosphate + H(+) [RHEA:13285]
  gamma-L-glutamyl-L-cysteine + glycine + ATP = glutathione + ADP + phosphate + H(+) [RHEA:13557]
